Teichoic acid biosynthesis - Natranaerobius thermophilus
KEGG pathway nth00552
Organism: Natranaerobius thermophilus (Prokaryotes > Bacteria > Clostridia > Natranaerobius)
Derived from the reference map by orthology, which does not show that the pathway is active here.
Class: Metabolism > Glycan biosynthesis and metabolism

Teichoic acids (TAs) are a class of cell surface glycopolymers found in the cell wall of Gram-positive bacteria. They are anionic polymers consisting of glycerol phosphate (GroP) or ribitol phosphate (RboP) repeat units linked by phosphodiester bonds. There are two types of teichoic acids: wall teichoic acid (WTA), which is attached to peptidoglycan by a disaccharide linkage unit, and lipoteichoic acid (LTA), which is attached to the plasma membrane by the Glc-DAG anchor. The repat units of both WTA and LTA may further be modified by glycosyl residues and/or D-alanine esters, generating structural variations.

Reactions:
  di-trans,poly-cis-Undecaprenyl diphosphate => di-trans,poly-cis-Undecaprenyl phosphate. di-trans,poly-cis-Undecaprenyl diphosphate + H2O <=> di-trans,poly-cis-Undecaprenyl phosphate + Orthophosphate (R05627, EC 3.6.1.27). Catalysed by undecaprenyl-diphosphatase: Nther_1769.
  UDP-N-acetyl-D-glucosamine + di-trans,poly-cis-Undecaprenyl phosphate => N-Acetyl-alpha-D-glucosaminyl-diphospho-ditrans,octacis-undecaprenol. UDP-N-acetyl-D-glucosamine + di-trans,poly-cis-Undecaprenyl phosphate <=> N-Acetyl-alpha-D-glucosaminyl-diphospho-ditrans,octacis-undecaprenol + UMP (R12859, EC 2.7.8.33). Catalysed by UDP-GlcNAc:undecaprenyl-phosphate/decaprenyl-phosphate GlcNAc-1-phosphate transferase: Nther_2376.
  N-Acetyl-alpha-D-glucosaminyl-diphospho-ditrans,octacis-undecaprenol + UDP-N-acetyl-D-mannosamine => N-Acetyl-beta-D-mannosaminyl-(1->4)-N-acetyl-alpha-D-glucosaminyl-diphospho-ditrans,octacis-undecaprenol. UDP-N-acetyl-D-mannosamine + N-Acetyl-alpha-D-glucosaminyl-diphospho-ditrans,octacis-undecaprenol <=> N-Acetyl-beta-D-mannosaminyl-(1->4)-N-acetyl-alpha-D-glucosaminyl-diphospho-ditrans,octacis-undecaprenol + UDP (R06129, EC 2.4.1.187). Catalysed by N-acetylglucosaminyldiphosphoundecaprenol N-acetyl-beta-D-mannosaminyltransferase: Nther_2372.

Other genes on the map:
  Nther_0535: hypothetical protein [K01005; EC 2.7.8.-]
  Nther_2377: cell envelope-related transcriptional attenuator [K01005; EC 2.7.8.-]
